MapMan bin: Cell cycle organisation > organellar DNA replication > DNA recombination > recombination mediator (Whirly)
Species: Oryza brachyantha
Database: MapMan bin assignment (PLAZA 5.0)
Identifier: 13.5.7.1
Parent bin: Cell cycle organisation > organellar DNA replication > DNA recombination

Genes assigned to this bin (2):
- OB06G12750
- OB02G13770
